A KEGG organism pathway
Organism: Brochothrix thermosphacta (Prokaryotes > Bacteria > Bacilli > Brochothrix)
The steps and any description are KEGG's general ones. This genome's genes are matched to them by orthology.

Reaction sequence 1:
Step 1: Chorismate <=> Isochorismate (R01717, EC 5.4.4.2). Catalysed by menaquinone-specific isochorismate synthase: CNY62_10545.
Step 2: Isochorismate => 2-Succinyl-5-enolpyruvyl-6-hydroxy-3-cyclohexene-1-carboxylate. Isochorismate + 2-Oxoglutarate <=> 2-Succinyl-5-enolpyruvyl-6-hydroxy-3-cyclohexene-1-carboxylate + CO2 (R08165, EC 2.2.1.9). Catalysed by 2-succinyl-5-enolpyruvyl-6-hydroxy-3-cyclohexene-1-carboxylate synthase: CNY62_10550.
Step 3: 2-Succinyl-5-enolpyruvyl-6-hydroxy-3-cyclohexene-1-carboxylate => (1R,6R)-6-Hydroxy-2-succinylcyclohexa-2,4-diene-1-carboxylate. 2-Succinyl-5-enolpyruvyl-6-hydroxy-3-cyclohexene-1-carboxylate <=> (1R,6R)-6-Hydroxy-2-succinylcyclohexa-2,4-diene-1-carboxylate + Pyruvate (R08166, EC 4.2.99.20). Catalysed by 2-succinyl-6-hydroxy-2,4-cyclohexadiene-1-carboxylate synthase: menH (CNY62_10555).
Step 4: (1R,6R)-6-Hydroxy-2-succinylcyclohexa-2,4-diene-1-carboxylate => 2-Succinylbenzoate. 2-Succinylbenzoate + H2O <=> (1R,6R)-6-Hydroxy-2-succinylcyclohexa-2,4-diene-1-carboxylate (R04031, EC 4.2.1.113). Catalysed by o-succinylbenzoate synthase: menC (CNY62_06945).
Step 5: 2-Succinylbenzoate => 2-Succinylbenzoyl-CoA. ATP + 2-Succinylbenzoate + CoA <=> AMP + Diphosphate + 2-Succinylbenzoyl-CoA (R04030, EC 6.2.1.26). Catalysed by o-succinylbenzoate---CoA ligase: menE (CNY62_10565).
Step 6: 2-Succinylbenzoyl-CoA <=> 1,4-Dihydroxy-2-naphthoyl-CoA. 2-Succinylbenzoyl-CoA <=> 1,4-Dihydroxy-2-naphthoyl-CoA + H2O (R07263, EC 4.1.3.36). Catalysed by naphthoate synthase: CNY62_10560.
Step 7: 1,4-Dihydroxy-2-naphthoyl-CoA => 1,4-Dihydroxy-2-naphthoate. 1,4-Dihydroxy-2-naphthoyl-CoA + H2O <=> 1,4-Dihydroxy-2-naphthoate + CoA (R07262, EC 3.1.2.28). Catalysed by 1,4-dihydroxy-2-naphthoyl-CoA hydrolase: CNY62_08680.
Step 8: 1,4-Dihydroxy-2-naphthoate + all-trans-Polyprenyl diphosphate => Demethylmenaquinol. all-trans-Polyprenyl diphosphate + 1,4-Dihydroxy-2-naphthoate <=> Demethylmenaquinol + Diphosphate + CO2 (R10757, EC 2.5.1.74). Catalysed by 1,4-dihydroxy-2-naphthoate polyprenyltransferase: CNY62_10540.
Step 9: Demethylmenaquinol => Menaquinol. Demethylmenaquinol + S-Adenosyl-L-methionine <=> Menaquinol + S-Adenosyl-L-homocysteine (R09736, EC 2.1.1.163). Catalysed by demethylmenaquinone methyltransferase / 2-methoxy-6-polyprenyl-1,4-benzoquinol methylase: CNY62_09830.

Further reactions:
- 2-Methoxy-6-all-trans-polyprenyl-1,4-benzoquinol => 5-Methoxy-2-methyl-3-(all-trans-polyprenyl)benzene-1,4-diol. S-Adenosyl-L-methionine + 2-Methoxy-6-all-trans-polyprenyl-1,4-benzoquinol <=> S-Adenosyl-L-homocysteine + 5-Methoxy-2-methyl-3-(all-trans-polyprenyl)benzene-1,4-diol (R09737, EC 2.1.1.201). Catalysed by demethylmenaquinone methyltransferase / 2-methoxy-6-polyprenyl-1,4-benzoquinol methylase: CNY62_09830.
- Phylloquinone => Phylloquinol. Phylloquinone + NADH + H+ <=> Phylloquinol + NAD+ (R03816, EC 1.6.5.2). Catalysed by NAD(P)H dehydrogenase (quinone): CNY62_07755.
- Menaquinone => Menaquinol. Menaquinone + H+ + NADH <=> Menaquinol + NAD+ (R02964, EC 1.6.5.2). Catalysed by NAD(P)H dehydrogenase (quinone): CNY62_07755.
- 2-Polyprenyl-6-methoxy-1,4-benzoquinone + S-Adenosyl-L-methionine <=> 2-Polyprenyl-3-methyl-6-methoxy-1,4-benzoquinone + S-Adenosyl-L-homocysteine (R08774). Catalysed by demethylmenaquinone methyltransferase / 2-methoxy-6-polyprenyl-1,4-benzoquinol methylase: CNY62_09830.

This pathway is Ubiquinone and other terpenoid-quinone biosynthesis - Brochothrix thermosphacta.
KEGG pathway bths00130
Class: Metabolism > Metabolism of cofactors and vitamins

Modules complete in this genome:
- Menaquinone biosynthesis, chorismate (+ polyprenyl-PP) => menaquinol (M00116)
